Organism: Achromobacter arsenitoxydans SY8. Proteins placed by automatic annotation (unreviewed entries).

Sub-pathway: dUMP from dCTP (dUTP route)
Step 1 of 2: dCTP deaminase (EC 3.5.4.13). Genes: dcd (KYC_22706, H0FCN2)
  dCTP + H2O + H(+) = dUTP + NH4(+) [RHEA:22680]

Pathway: dUMP biosynthesis (pyrimidine metabolism) in Achromobacter arsenitoxydans SY8.
